1841481 (GEMsforTrophicLevels): Biotin metabolism
Organism: Seriola lalandi dorsalis
14 reactions and 4 genes.

- biocytin + H2O -> biotin + lysine in the nucleus. HMR_7662 (EC 3.5.1.12), encoded by btd.
- biocytin + H2O -> biotin + lysine in the extracellular. HMR_7663 (EC 3.5.1.12), encoded by btd.
- biocytin + H2O -> biotin + lysine in the cytosol. HMR_7661 (EC 3.5.1.12), encoded by btd.
- ATP + biotin + H+ -> biotinyl-5-AMP + PPi in the cytosol. HMR_7668 (EC 6.3.4.9, 6.3.4.10, 6.3.4.11, 6.3.4.15), encoded by hlcs.
- apoC-lys + biotinyl-5-AMP -> AMP + apoC-lys_btn + H+ in the cytosol. HMR_7670 (EC 6.3.4.9, 6.3.4.10, 6.3.4.11, 6.3.4.15), encoded by hlcs.
- apoC-lys_btn + H2O -> [apocarboxlase] + biocytin in the cytosol. HMR_7671 (EC 3.4.-.-), no gene assigned.
- [apocarboxlase] + lysine -> apoC-lys + H+ + H2O in the cytosol. HMR_7669, no gene assigned.
- apoC-lys_btn + ATP + HCO3- -> ADP + carboxybiotin-carboxyl-carrier + H+ + Pi in the cytosol. HMR_7672 (EC 6.3.4.14), encoded by acaca or acacb.
- acetyl-CoA + carboxybiotin-carboxyl-carrier -> apoC-lys_btn + malonyl-CoA in the cytosol. HMR_7673 (EC 6.4.1.2), encoded by acaca or acacb.
- lysine + [apocarboxlase] -> H+ + H2O + apoC-lys in the mitochondria. Apocarboxylase Formation, Mitochondrial, no gene assigned.
- apoC-lys + biotinyl-5-AMP -> AMP + H+ + apoC-lys_btn in the mitochondria. Holocarboxylase Synthestase (Biotin Protein Ligase), Mitochondrial (EC 3.5.1.12), encoded by hlcs.
- H2O + apoC-lys_btn -> [apocarboxlase] + biocytin in the mitochondria. Proteolysis of ApoC-Lys-Biotin, Mitochondrial, no gene assigned.
- H2O + biocytin -> lysine + biotin in the mitochondria. Biotinidase (Biotin), Mitochondrial (EC 3.5.1.12), encoded by btd. PMID 12459313, 15059618.
- ATP + H+ + biotin -> PPi + biotinyl-5-AMP in the mitochondria. Biotin-[Acetyl Coenzyme A-Carboxylase] Ligase, Mitochondrial (EC 6.3.4.15), encoded by hlcs. PMID 12459313, 7842009.